One subsystem of AGORA2 Yersinia pseudotuberculosis IP 31758, a genome-scale metabolic model of Yersinia pseudotuberculosis IP 31758, version 2.01: 13 reactions and 24 genes.

1. (5-Glutamyl)-peptide:amino-acid 5-glutamyltransferase, EC 2.3.2.2
   L-3-Cyanoalanine + L-glutamate + H+ <-> gamma-Glutamyl-beta-cyanoalanine + H2O  (cytosol)
   Genes: YPSIP31758_RS16995

2. (5-Glutamyl)-peptide:amino-acid 5-glutamyltransferase, EC 2.3.2.2
   L-3-Cyanoalanine + L-glutamate + 2 H+ -> gamma-Glutamyl-3-aminopropiononitrile + CO2 + H2O  (cytosol)
   Genes: YPSIP31758_RS16995

3. Alanyl Aminopeptidase (Cys-Gly), EC 3.4.11.1, 3.4.11.2, 3.4.11.23, 3.4.13.-, 3.4.13.18
   L-cysteinylglycine + H2O -> L-cysteine + Glycine  (cytosol)
   Genes: (YPSIP31758_RS06425 or YPSIP31758_RS17720 or map) or YPSIP31758_RS19065 or (YPSIP31758_RS07890 or YPSIP31758_RS11965) or YPSIP31758_RS14105 or YPSIP31758_RS17145 or (YPSIP31758_RS07250 or WP_012104798.1) or pip

4. Gamma-Glutamylcysteine Synthetase, EC 6.3.2.2
   ATP + L-cysteine + L-glutamate -> ADP + gamma-L-Glutamyl-L-cysteine + H+ + phosphate  (cytosol)
   Genes: WP_041175888.1 or YPSIP31758_RS17525

5. Glutathione Synthetase, EC 6.3.2.3
   ATP + gamma-L-Glutamyl-L-cysteine + Glycine -> ADP + Reduced glutathione + H+ + phosphate  (cytosol)
   Genes: YPSIP31758_RS05520

6. glutathione:NADP+ oxidoreductase (CoA-acylating)
   CoA + Reduced glutathione + NADP+ <-> CoA-glutathione + NADPH  (cytosol)
   Genes: WP_012104851.1 or YPSIP31758_RS07905

7. Glutathione: 15-HPETE oxidoreductase
   15(S)-HPETE(1-) + 2 Reduced glutathione <-> Oxidized glutathione + H2O + (15S)-15-Hydroxy-5,8,11-cis-13-trans-eicosatetraenoate  (cytosol)
   Genes: EL213_RS08495 or YPSIP31758_RS09915

8. glutathione disulfide reductase, EC 1.8.1.7
   2 Reduced glutathione + NADP+ <-> Oxidized glutathione + H+ + NADPH  (cytosol)
   Genes: YPSIP31758_RS21680

9. Glutathione Peroxidase, EC 1.11.1.9
   2 Reduced glutathione + Hydrogen peroxide -> Oxidized glutathione + 2 H2O  (cytosol)
   Genes: (YPSIP31758_RS09915 or EL213_RS08495) or (EL213_RS08495 or YPSIP31758_RS09915)

10. Glutathione:poly(4-glutamyl-cysteinyl)glycine 4-glutamylcysteinyltransferase
   (gamma-Glutamylcysteine)n-glycine + Reduced glutathione <-> [Glu(-Cys)]n+1-Gly + Glycine  (cytosol)
   Genes: WP_012105582.1

11. (5-L-Glutamyl)-L-Amino-Acid 5-Glutamyltransferase (Cyclizing), EC 2.3.2.4
   gamma-L-Glutamyl-L-cysteine -> 5-oxoprolinate + L-cysteine  (cytosol)
   Genes: EL213_RS18415

12. Gamma-glutamyltransferase, EC 2.3.2.2
   L-cysteinylglycine + L-glutamate -> Reduced glutathione + H2O  (cytosol)
   Genes: YPSIP31758_RS16995

13. trypanothione:hydroperoxide oxidoreductase
   N1,N8-Bis(glutathionyl)spermidine + Hydroperoxide <-> H2O + ROH + Trypanothione disulfide  (cytosol)
   Genes: WP_002224836.1 or EL213_RS15650

Subsystem: Glutathione metabolism